Organism: Veillonella tobetsuensis. Proteins placed by automatic annotation (unreviewed entries).

Member: acyl phosphate:glycerol-3-phosphate acyltransferase (EC 2.3.1.275). Genes: plsY2 (PAGU1579_00390, A0A480B4T8)
  an acyl phosphate + sn-glycerol 3-phosphate = a 1-acyl-sn-glycero-3-phosphate + phosphate [RHEA:34075]
Member: phosphate acyltransferase (EC 2.3.1.274). Genes: plsX (PAGU1579_05030, A0A2S7ZMU1)
  a fatty acyl-[ACP] + phosphate = an acyl phosphate + holo-[ACP] [RHEA:42292]

Pathway: phospholipid metabolism (lipid metabolism) in Veillonella tobetsuensis.
